L-valine biosynthesis in Prauserella sediminis

Class: Amino-acid biosynthesis. Proteins placed by automatic annotation (unreviewed entries).

Sub-pathway: L-valine from pyruvate
Step 1 of 4: acetolactate synthase (EC 2.2.1.6). Genes: FB384_000398 (A0A839XIV8), FB384_000397 (A0A839XL76)
  2 pyruvate + H(+) = (2S)-2-acetolactate + CO2 [RHEA:25249]
Step 2 of 4: ketol-acid reductoisomerase (NADP(+)) (EC 1.1.1.86); ketol-acid reductoisomerase [NAD(P)(+)] (EC 1.1.1.383). Genes: ilvC (FB384_000396, A0A839XBZ4)
  (2R)-2,3-dihydroxy-3-methylbutanoate + NADP(+) = (2S)-2-acetolactate + NADPH + H(+) [RHEA:22068]
  (2R,3R)-2,3-dihydroxy-3-methylpentanoate + NADP(+) = (S)-2-ethyl-2-hydroxy-3-oxobutanoate + NADPH + H(+) [RHEA:13493]
Step 3 of 4: dihydroxy-acid dehydratase (EC 4.2.1.9). Genes: ilvD (FB384_000401, A0A839XGB1), ilvD (FB384_000461, A0A839XGG8)
  (2R)-2,3-dihydroxy-3-methylbutanoate = 3-methyl-2-oxobutanoate + H2O [RHEA:24809]
  (2R,3R)-2,3-dihydroxy-3-methylpentanoate = (S)-3-methyl-2-oxopentanoate + H2O [RHEA:27694]
Step 4 of 4: branched-chain-amino-acid transaminase (EC 2.6.1.42). Genes: FB384_000127 (A0A839XKG6)
  L-valine + 2-oxoglutarate = 3-methyl-2-oxobutanoate + L-glutamate [RHEA:24813]
  L-leucine + 2-oxoglutarate = 4-methyl-2-oxopentanoate + L-glutamate [RHEA:18321]
  L-isoleucine + 2-oxoglutarate = (S)-3-methyl-2-oxopentanoate + L-glutamate [RHEA:24801]
